MapMan bin: Chromatin organisation > DNA methylation > cytosine methylation reader activities > methylation reader (MBD1-4/12)
Species: Calamus simplicifolius
Database: MapMan bin assignment (PLAZA 5.0)
Identifier: 12.5.4.1
Parent bin: Chromatin organisation > DNA methylation > cytosine methylation reader activities

Genes assigned to this bin (3):
- CALSI_Maker00038203
- CALSI_Maker00013428
- CALSI_Maker00039544
